aerobic respiration III (alternative oxidase pathway) in Chlorella ohadii
Subsystem of Chlorella Ohadii GEM (fayazsoleymani/c_ohadii_GEM), a genome-scale metabolic model of Chlorella ohadii. It holds 3 reactions and 17 genes.
The model file names no subsystems; reactions are grouped by the subsystem or pathway that their identifiers have in BiGG, VMH, KEGG or MetaCyc, so a group may be only a fragment of its pathway.

1. ubiquinol oxidase;ubiquinol:oxygen oxidoreductase, EC 1.10.3.11
   2 Ubiquinols [mitochondrion] + oxygen [mitochondrion] → pmet_RXN-6883 [0]
   Genes: KAI7837386.1 or KAI7839061.1

2. succinate dehydrogenase;succinate:quinone oxidoreductase;succinate dehydrogenase (ubiquinone);succinate-ubiquinone reductase, EC 1.3.5.1
   Ubiquinones [mitochondrion] + succinate [mitochondrion] → pmet_SUCCINATE-DEHYDROGENASE-UBIQUINONE-RXN [0]
   Genes: (KAI7835908.1 and KAI7836740.1) or KAI7844436.1

3. NADH dehydrogenase;NADH-ubiquinone oxidoreductase;proton-translocating NADH-quinone oxidoreductase;NADH:ubiquinone oxidoreductase (H+-transporting), EC 7.1.1.2
   4 H+ + Ubiquinols + NAD+ → Ubiquinones + NADH  (mitochondrion)
   Genes: (KAI7835770.1 and KAI7840320.1 and KAI7842023.1 and KAI7842350.1 and KAI7842375.1 and KAI7843340.1 and KAI7845002.1 and KAI7846468.1) or KAI7835796.1 or KAI7837295.1 or KAI7838730.1 or KAI7838973.1

Genes: KAI7837386.1, KAI7839061.1, KAI7835908.1, KAI7836740.1, KAI7844436.1, KAI7835770.1, KAI7840320.1, KAI7842023.1, KAI7842350.1, KAI7842375.1, KAI7843340.1, KAI7845002.1, KAI7846468.1, KAI7835796.1, KAI7837295.1, KAI7838730.1, KAI7838973.1